Pathway: Ubiquinone and other terpenoid-quinone biosynthesis - Heterocephalus glaber (naked mole-rat)
KEGG pathway hgl00130
Organism: Heterocephalus glaber (naked mole-rat) (Eukaryotes > Animals > Mammals > Rodents)
Derived from the reference map by orthology, which does not show that the pathway is active here.
Class: Metabolism > Metabolism of cofactors and vitamins

Ubiquinone (UQ), also called coenzyme Q, and plastoquinone (PQ) are electron carriers in oxidative phosphorylation and photosynthesis, respectively. The quinoid nucleus of ubiquinone is derived from the shikimate pathway; 4-hydroxybenzoate is directly formed from chorismate in bacteria, while it can be formed from either chorismate or tyrosine in yeast. The following biosynthesis of terpenoid moiety involves reactions of prenylation, decarboxylation, and three hydroxylations alternating with three methylations. The order of these reactions are somewhat different between bacteria and yeast. Phylloquinone (vitamin K1), menaquinone (vitamin K2), and tocopherol (vitamin E) are fat-soluble vitamins. Phylloquinone is a compound present in all photosynthetic plants serving as a cofactor for photosystem I-mediated electron transport. Menaquinone is an obligatory component of the electron-transfer pathway in bacteria.

## Ubiquinone biosynthesis, eukaryotes, 4-hydroxybenzoate + polyprenyl-PP => ubiquinone (module M00128, complete in this genome)
Step 1: 4-Hydroxybenzoate + all-trans-Polyprenyl diphosphate => 4-Hydroxy-3-polyprenylbenzoate. all-trans-Polyprenyl diphosphate + 4-Hydroxybenzoate <=> 4-Hydroxy-3-polyprenylbenzoate + Diphosphate (R05000, EC 2.5.1.39). Catalysed by 4-hydroxybenzoate polyprenyltransferase: Coq2 (101700791).
Step 2: 4-Hydroxy-3-polyprenylbenzoate => 3,4-Dihydroxy-5-polyprenylbenzoate. 4-Hydroxy-3-polyprenylbenzoate + 2 Reduced [2Fe-2S] ferredoxin + Oxygen + 2 H+ <=> 3,4-Dihydroxy-5-polyprenylbenzoate + 2 Oxidized [2Fe-2S] ferredoxin + H2O (R08770, EC 1.14.15.45). Catalysed by 4-hydroxy-3-polyprenylbenzoate 5-hydroxylase / 2-methoxy-6-polyprenylphenol 4-hydroxylase: Coq6 (101706068).
Step 3: 3,4-Dihydroxy-5-polyprenylbenzoate => 3-Methoxy-4-hydroxy-5-polyprenylbenzoate. 3,4-Dihydroxy-5-polyprenylbenzoate + S-Adenosyl-L-methionine <=> 3-Methoxy-4-hydroxy-5-polyprenylbenzoate + S-Adenosyl-L-homocysteine (R08771, EC 2.1.1.114). Catalysed by polyprenyldihydroxybenzoate methyltransferase / 3-demethylubiquinol 3-O-methyltransferase: Coq3 (101715057).
Step 4: 3-Methoxy-4-hydroxy-5-polyprenylbenzoate => 2-Polyprenyl-6-methoxyphenol. 3-Methoxy-4-hydroxy-5-polyprenylbenzoate <=> 2-Polyprenyl-6-methoxyphenol + CO2 (R08772, EC 4.1.1.130). Catalysed by 4-hydroxy-3-methoxy-5-polyprenylbenzoate decarboxylase: Coq4 (101697610).
Step 5: 2-Polyprenyl-6-methoxyphenol => 2-Methoxy-6-all-trans-polyprenyl-1,4-benzoquinol. 2-Polyprenyl-6-methoxyphenol + 2 Reduced [2Fe-2S] ferredoxin + Oxygen + 2 H+ <=> 2-Methoxy-6-all-trans-polyprenyl-1,4-benzoquinol + 2 Oxidized [2Fe-2S] ferredoxin + H2O (R13426, EC 1.14.15.46). Catalysed by 4-hydroxy-3-polyprenylbenzoate 5-hydroxylase / 2-methoxy-6-polyprenylphenol 4-hydroxylase: Coq6.
Step 6: 2-Methoxy-6-all-trans-polyprenyl-1,4-benzoquinol => 5-Methoxy-2-methyl-3-(all-trans-polyprenyl)benzene-1,4-diol. S-Adenosyl-L-methionine + 2-Methoxy-6-all-trans-polyprenyl-1,4-benzoquinol <=> S-Adenosyl-L-homocysteine + 5-Methoxy-2-methyl-3-(all-trans-polyprenyl)benzene-1,4-diol (R09737, EC 2.1.1.201). Catalysed by 2-methoxy-6-polyprenyl-1,4-benzoquinol methylase: Coq5 (101726609).
Step 7: 5-Methoxy-2-methyl-3-(all-trans-polyprenyl)benzene-1,4-diol <=> 2-Polyprenyl-3-methyl-6-methoxy-1,4-benzoquinone. Reaction R13456. No gene is listed for this step.
Step 8: 2-Polyprenyl-3-methyl-6-methoxy-1,4-benzoquinone => 2-Polyprenyl-3-methyl-5-hydroxy-6-methoxy-1,4-benzoquinone. 2-Polyprenyl-3-methyl-6-methoxy-1,4-benzoquinone + NADH + Oxygen <=> 2-Polyprenyl-3-methyl-5-hydroxy-6-methoxy-1,4-benzoquinone + NAD+ + H2O (R13408, EC 1.14.13.253). Catalysed by 3-demethoxyubiquinone 3-hydroxylase (NADH): Coq7 (101700328).
Step 9: 2-Polyprenyl-3-methyl-5-hydroxy-6-methoxy-1,4-benzoquinone <=> Ubiquinone. 2-Polyprenyl-3-methyl-5-hydroxy-6-methoxy-1,4-benzoquinone + S-Adenosyl-L-methionine <=> Ubiquinone + S-Adenosyl-L-homocysteine (R08781, EC 2.1.1.64). Catalysed by polyprenyldihydroxybenzoate methyltransferase / 3-demethylubiquinol 3-O-methyltransferase: Coq3.

## Further reactions
- 5-Methoxy-2-methyl-3-(all-trans-polyprenyl)benzene-1,4-diol => 3-Demethylubiquinol. 5-Methoxy-2-methyl-3-(all-trans-polyprenyl)benzene-1,4-diol + Reduced acceptor + Oxygen <=> 3-Demethylubiquinol + Acceptor + H2O (R12067, EC 1.14.99.60). Catalysed by 3-demethoxyubiquinol 3-hydroxylase: Coq7.
- Phylloquinol => Vitamin K1 epoxide. Gla protein + Vitamin K1 epoxide + H2O <=> Gla protein precursor + Phylloquinol + CO2 + Oxygen (R05144, EC 4.1.1.90). Catalysed by vitamin K-dependent gamma-carboxylase: Ggcx (101703456).
- Vitamin K1 epoxide => Phylloquinone. Phylloquinone + Oxidized dithiothreitol + H2O <=> Vitamin K1 epoxide + Dithiothreitol (R03511, EC 1.17.4.4). Catalysed by vitamin-K-epoxide reductase (warfarin-sensitive): Vkorc1l1 (101708956), 101712053, Vkorc1 (101712530).
- Phylloquinone => Phylloquinol. Phylloquinone + NADH + H+ <=> Phylloquinol + NAD+ (R03816, EC 1.6.5.2). Catalysed by NAD(P)H dehydrogenase (quinone): Nqo1 (101711262).
- Links 2-Polyprenyl-3-methyl-6-methoxy-1,4-benzoquinone and 2-Polyprenyl-3-methyl-5-hydroxy-6-methoxy-1,4-benzoquinone. 2-Polyprenyl-3-methyl-6-methoxy-1,4-benzoquinone + Reduced acceptor + Oxygen <=> 2-Polyprenyl-3-methyl-5-hydroxy-6-methoxy-1,4-benzoquinone + Acceptor + H2O (R08775, EC 1.14.13.-). Catalysed by 3-demethoxyubiquinol 3-hydroxylase: Coq7.
- Menaquinol => 2,3-Epoxymenaquinone. 2,3-Epoxymenaquinone + Gla protein + H2O <=> Menaquinol + Gla protein precursor + CO2 + Oxygen (R09991, EC 4.1.1.90). Catalysed by vitamin K-dependent gamma-carboxylase: Ggcx.
- 2,3-Epoxymenaquinone => Menaquinone. 2,3-Epoxymenaquinone + Dithiothreitol <=> Menaquinone + Oxidized dithiothreitol + H2O (R09992, EC 1.17.4.4). Catalysed by vitamin-K-epoxide reductase (warfarin-sensitive): Vkorc1l1, 101712053, Vkorc1.
- Menaquinone => Menaquinol. Menaquinone + H+ + NADH <=> Menaquinol + NAD+ (R02964, EC 1.6.5.2). Catalysed by NAD(P)H dehydrogenase (quinone): Nqo1.
- L-Tyrosine => 3-(4-Hydroxyphenyl)pyruvate. L-Tyrosine + 2-Oxoglutarate <=> 3-(4-Hydroxyphenyl)pyruvate + L-Glutamate (R00734, EC 2.6.1.5). Catalysed by tyrosine aminotransferase: Tat (101698939).
- 3-(4-Hydroxyphenyl)pyruvate => Homogentisate. 3-(4-Hydroxyphenyl)pyruvate + Oxygen <=> Homogentisate + CO2 (R02521, EC 1.13.11.27). Catalysed by 4-hydroxyphenylpyruvate dioxygenase: Hpd (101703926).
- 2-Hexaprenyl-3-methyl-5-hydroxy-6-methoxy-1,4-benzoquinone => Ubiquinone. 2-Hexaprenyl-3-methyl-5-hydroxy-6-methoxy-1,4-benzoquinone + S-Adenosyl-L-methionine <=> Ubiquinone-6 + S-Adenosyl-L-homocysteine (R02175, EC 2.1.1.64). Catalysed by polyprenyldihydroxybenzoate methyltransferase / 3-demethylubiquinol 3-O-methyltransferase: Coq3.
- S-Adenosyl-L-methionine + 3-Demethylubiquinone-9 <=> S-Adenosyl-L-homocysteine + Ubiquinone-9 (R07235, EC 2.1.1.64). Catalysed by polyprenyldihydroxybenzoate methyltransferase / 3-demethylubiquinol 3-O-methyltransferase: Coq3.
- 2-Polyprenyl-6-methoxyphenol + Oxygen <=> 2-Polyprenyl-6-methoxy-1,4-benzoquinone + H2O (R08773, EC 1.14.13.-). Catalysed by 4-hydroxy-3-polyprenylbenzoate 5-hydroxylase / 2-methoxy-6-polyprenylphenol 4-hydroxylase: Coq6.
- 2-Polyprenyl-6-methoxy-1,4-benzoquinone + S-Adenosyl-L-methionine <=> 2-Polyprenyl-3-methyl-6-methoxy-1,4-benzoquinone + S-Adenosyl-L-homocysteine (R08774). Catalysed by 2-methoxy-6-polyprenyl-1,4-benzoquinol methylase: Coq5.

## Modules complete in this genome
- Ubiquinone biosynthesis, eukaryotes, 4-hydroxybenzoate + polyprenyl-PP => ubiquinone (M00128)
